Divinyl ether biosynthesis II (13-LOX)

Organism: Glycine soja
Source: Plant Reactome R-GSO-1119566; GO: ether biosynthetic process (GO:1901503)

Inferred computationally, by protein orthology, from the curated rice pathway; names of forms and residue numbers follow that pathway's proteins.

Part of: Secondary metabolism

Steps:

Step 1. Lipoxygenase
LINA + O2 -> 13-HPOD
Compartment: cytosol
Where:
  LINA = linoleic acid
  13-HPOD = 13(S)-HPODE